Organism: Trichoderma citrinoviride. Proteins placed by automatic annotation (unreviewed entries).

Sub-pathway: sulfite from sulfate
Step 1 of 3: sulfate adenylyltransferase (EC 2.7.7.4); adenylyl-sulfate kinase (EC 2.7.1.25). Genes: MET3 (BBK36DRAFT_1108820, A0A2T4BMG8)
  sulfate + ATP + H(+) = adenosine 5'-phosphosulfate + diphosphate [RHEA:18133]
  adenosine 5'-phosphosulfate + ATP = 3'-phosphoadenylyl sulfate + ADP + H(+) [RHEA:24152]

Pathway: hydrogen sulfide biosynthesis (sulfur metabolism) in Trichoderma citrinoviride.
